Complex: Predicted complex BCL10-DHX40
Organism: Homo sapiens
Complex Portal accession: CPX-18844

Components:
1. BCL10 (B-cell lymphoma/leukemia 10, UniProt O95999)
2. DHX40 (Probable ATP-dependent RNA helicase DHX40, UniProt Q8IX18)

hu.MAP: huMAP3_07071.1
Evidence: machine learning method evidence used in automatic assertion (ECO:0008004)